EMBL GEMs Halothermothrix orenii H 168 H 168 DSM 9562: Transport, Outer Membrane Porin
Organism: Halothermothrix orenii H 168 H 168 DSM 9562
58 reactions and 1 gene.
The model file names no subsystems; reactions are grouped by the subsystem or pathway that their identifiers have in BiGG, VMH, KEGG or MetaCyc, so a group may be only a fragment of its pathway.

reaction | equation | compartment | EC | gene rule | PMID
LalaDgluMdap (tripeptide) transport via diffusion (extracellular to periplasm) | L-alanine-D-glutamate-meso-2,6-diaminoheptanedioate [extracellular space] <-> L-alanine-D-glutamate-meso-2,6-diaminoheptanedioate [periplasm] | several | - | - | -
Acetate transport via diffusion (extracellular to periplasm) | Acetate [extracellular space] <-> Acetate [periplasm] | several | - | WP_015923397.1 | -
Adenine transport via diffusion (extracellular to periplasm) | Adenine [extracellular space] <-> Adenine [periplasm] | several | - | - | -
GlcNAc-anhMurNAc transport via diffusion (extracellular to periplasm) | N-Acetyl-D-glucosamine(anhydrous)N-Acetylmuramic acid [extracellular space] <-> N-Acetyl-D-glucosamine(anhydrous)N-Acetylmuramic acid [periplasm] | several | - | - | -
Butyrate transport via diffusion (extracellular to periplasm) | Butyrate (n-C4:0) [extracellular space] <-> Butyrate (n-C4:0) [periplasm] | several | - | WP_015923397.1 | -
Calcium (Ca+2) transport via diffusion (extracellular to periplasm) | Calcium [extracellular space] <-> Calcium [periplasm] | several | 3.6.3.8 | WP_015923397.1 | -
Cadmium (Cd+2) transport via diffusion (extracellular to periplasm) | Cadmium [extracellular space] <-> Cadmium [periplasm] | several | - | WP_015923397.1 | -
Chloride (Cl-1) transport via diffusion (extracellular to periplasm) | Chloride [extracellular space] <-> Chloride [periplasm] | several | - | WP_015923397.1 | -
CO2 transport via diffusion (extracellular to periplasm) | CO2 [extracellular space] <-> CO2 [periplasm] | several | - | WP_015923397.1 | -
Cobalt (Co+2) transport via diffusion (extracellular to periplasm) | Co2+ [extracellular space] <-> Co2+ [periplasm] | several | - | WP_015923397.1 | -
Copper (Cu+2) transport via diffusion (extracellular to periplasm) | Cu2+ [extracellular space] <-> Cu2+ [periplasm] | several | - | WP_015923397.1 | -
L-cysteine transport via diffusion (extracellular to periplasm) | L-Cysteine [extracellular space] <-> L-Cysteine [periplasm] | several | - | - | -
D-arabinose transport via diffusion (extracellular to periplasm) | D Arabinose [extracellular space] <-> D Arabinose [periplasm] | several | - | - | -
Ethanol transport via diffusion (extracellular to periplasm) | Ethanol [extracellular space] <-> Ethanol [periplasm] | several | - | WP_015923397.1 | -
Iron (II) transport via diffusion (extracellular to periplasm) | Fe2+ [extracellular space] <-> Fe2+ [periplasm] | several | - | WP_015923397.1 | -
Iron (III) transport via diffusion (extracellular to periplasm) | Fe3+ [extracellular space] <-> Fe3+ [periplasm] | several | - | WP_015923397.1 | -
Formate transport via diffusion (extracellular to periplasm) | Formate [extracellular space] <-> Formate [periplasm] | several | - | WP_015923397.1 | -
Glycero-3-phosphoethanolamine transport via diffusion (extracellular to periplasm) | Sn-Glycero-3-phosphoethanolamine [extracellular space] <-> Sn-Glycero-3-phosphoethanolamine [periplasm] | several | - | - | -
Glycerophoglycerol transport via diffusion (extracellular to periplasm) | Glycerophosphoglycerol [extracellular space] <-> Glycerophosphoglycerol [periplasm] | several | - | - | -
D-galacturonate transport via diffusion (extracellular to periplasm) | D-Galacturonate [extracellular space] <-> D-Galacturonate [periplasm] | several | - | WP_015923397.1 | -
D-glucuronate 1-phosphate transport via diffusion (extracellular to periplasm) | D-Glucuronate 1-phosphate [extracellular space] <-> D-Glucuronate 1-phosphate [periplasm] | several | - | - | -
D-glucuronat transport via diffusion (extracellular to periplasm) | D-Glucuronate [extracellular space] <-> D-Glucuronate [periplasm] | several | - | WP_015923397.1 | -
Glycerol transport via diffusion (extracellular to periplasm) | Glycerol [extracellular space] <-> Glycerol [periplasm] | several | - | WP_015923397.1 | -
H2O transport via diffusion (extracellular to periplasm) | H2O [extracellular space] <-> H2O [periplasm] | several | - | WP_015923397.1 (can also be spontaneous) | -
H2s transport via diffusion (extracellular to periplasm) | Hydrogen sulfide [extracellular space] <-> Hydrogen sulfide [periplasm] | several | - | - | -
Hydrogen transport via diffusion (extracellular to periplasm) | H2 [extracellular space] <-> H2 [periplasm] | several | - | WP_015923397.1 | -
L-histidine transport via diffusion (extracellular to periplasm) | L-Histidine [extracellular space] <-> L-Histidine [periplasm] | several | - | - | -
3-(3-hydroxyphenyl)propionate transport via diffusion (extracellular to periplasm) | 3-(3-hydroxy-phenyl)propionate [extracellular space] <-> 3-(3-hydroxy-phenyl)propionate [periplasm] | several | - | - | -
Proton transport via diffusion (extracellular to periplasm) | H+ [extracellular space] <-> H+ [periplasm] | several | - | WP_015923397.1 | -
Hypoxanthine transport via diffusion (extracellular to periplasm) | Hypoxanthine [extracellular space] <-> Hypoxanthine [periplasm] | several | - | WP_015923397.1 | -
L-isoleucine transport via diffusion (extracellular to periplasm) | L-Isoleucine [extracellular space] <-> L-Isoleucine [periplasm] | several | - | WP_015923397.1 | -
Potassium transport via diffusion (extracellular to periplasm) | Potassium [extracellular space] <-> Potassium [periplasm] | several | - | WP_015923397.1 | -
Lactose transport via diffusion (extracellular to periplasm) | Lactose [extracellular space] <-> Lactose [periplasm] | several | - | - | -
L-leucine transport via diffusion (extracellular to periplasm) | L-Leucine [extracellular space] <-> L-Leucine [periplasm] | several | - | WP_015923397.1 | -
Lipoate transport via diffusion (extracellular to periplasm) | Lipoate [extracellular space] <-> Lipoate [periplasm] | several | - | - | -
L-lysine transport via diffusion (extracellular to periplasm) | L-Lysine [extracellular space] <-> L-Lysine [periplasm] | several | - | WP_015923397.1 | -
2-O-alpha-mannosyl-D-glycerate transport via diffusion (extracellular to periplasm) | 2(alpha-D-Mannosyl)-D-glycerate [extracellular space] <-> 2(alpha-D-Mannosyl)-D-glycerate [periplasm] | several | - | - | -
Methanol transport via diffusion (extracellular to periplasm) | Methanol [extracellular space] <-> Methanol [periplasm] | several | - | WP_015923397.1 | -
Magnesium (Mg+2) transport via diffusion (extracellular to periplasm) | Magnesium [extracellular space] <-> Magnesium [periplasm] | several | - | WP_015923397.1 | -
Manganese (Mn+2) transport via diffusion (extracellular to periplasm) | Mn2+ [extracellular space] <-> Mn2+ [periplasm] | several | - | WP_015923397.1 | -
Nitrious oxide transport via diffusion (extracellular to periplasm) | Nitrous oxide [extracellular space] <-> Nitrous oxide [periplasm] | several | - | - | -
Sodium transport via diffusion (extracellular to periplasm) | Sodium [extracellular space] <-> Sodium [periplasm] | several | - | WP_015923397.1 | -
Ammonia transport via diffusion (extracellular to periplasm) | Ammonium [extracellular space] <-> Ammonium [periplasm] | several | - | WP_015923397.1 (can also be spontaneous) | -
Nickel transport via diffusion (extracellular to periplasm) | Nickel [extracellular space] <-> Nickel [periplasm] | several | - | WP_015923397.1 | -
Nitrite transport via diffusion (extracellular to periplasm) | Nitrite [extracellular space] <-> Nitrite [periplasm] | several | - | WP_015923397.1 | -
Nitrate transport via diffusion (extracellular to periplasm) | Nitrate [extracellular space] <-> Nitrate [periplasm] | several | - | WP_015923397.1 | -
Ornithine transport via diffusion (extracellular to periplasm) | Ornithine [extracellular space] <-> Ornithine [periplasm] | several | - | - | -
Phosphate transport via diffusion (extracellular to periplasm) | Phosphate [extracellular space] <-> Phosphate [periplasm] | several | - | WP_015923397.1 | -
Propionate transport via diffusion | Propionate (n-C3:0) [extracellular space] <-> Propionate (n-C3:0) [periplasm] | several | - | WP_015923397.1 | -
L-proline transport via diffusion (extracellular to periplasm) | L-Proline [extracellular space] <-> L-Proline [periplasm] | several | - | - | -
Pyruvate transport via diffusion (extracellular to periplasm) | Pyruvate [extracellular space] <-> Pyruvate [periplasm] | several | - | WP_015923397.1 | -
Quinate transport via diffusion (extracellular to periplasm) | Quinate [extracellular space] <-> Quinate [periplasm] | several | - | - | -
Sulfite transport via diffusion (extracellular to periplasm) | Sulfite [extracellular space] <-> Sulfite [periplasm] | several | - | WP_015923397.1 | -
Sulfate transport via diffusion (extracellular to periplasm) | Sulfate [extracellular space] <-> Sulfate [periplasm] | several | - | WP_015923397.1 | -
Sucrose transport transport via diffusion (extracellular to periplasm) | Sucrose [extracellular space] <-> Sucrose [periplasm] | several | - | - | -
L-valine transport via diffusion (extracellular to periplasm) | L-Valine [extracellular space] <-> L-Valine [periplasm] | several | - | WP_015923397.1 | -
D-xylose transport via diffusion (extracellular to periplasm) | D-Xylose [extracellular space] <-> D-Xylose [periplasm] | several | - | - | -
Zinc (Zn+2) transport via diffusion (extracellular to periplasm) | Zinc [extracellular space] <-> Zinc [periplasm] | several | - | WP_015923397.1 | -